A KEGG organism pathway
Organism: Paramagnetospirillum magneticum (Prokaryotes > Bacteria > Alphaproteobacteria > Paramagnetospirillum)
The steps and any description are KEGG's general ones. This genome's genes are matched to them by orthology.

Reaction sequence 1
1) L-Glutamate => gamma-L-Glutamyl-L-cysteine. ATP + L-Glutamate + L-Cysteine <=> ADP + Orthophosphate + gamma-L-Glutamyl-L-cysteine (R00894, EC 6.3.2.2). Catalysed by glutamate---cysteine ligase: amb4023.
2) gamma-L-Glutamyl-L-cysteine => Glutathione. ATP + gamma-L-Glutamyl-L-cysteine + Glycine <=> ADP + Orthophosphate + Glutathione (R00497, EC 6.3.2.3). Catalysed by glutathione synthase: amb4506.

Further reactions
- 5-Oxoproline => L-Glutamate. ATP + 5-Oxoproline + 2 H2O <=> ADP + Orthophosphate + L-Glutamate (R00251, EC 3.5.2.9). Catalysed by 5-oxoprolinase (ATP-hydrolysing) subunit A: amb2997.
- NADPH + Glutathione disulfide => NADP+ + Glutathione. 2 Glutathione + NADP+ <=> Glutathione disulfide + NADPH + H+ (R00115, EC 1.8.1.7). Catalysed by glutathione reductase (NADPH): amb1666.
- Glutathione => Glutathione disulfide. Hydrogen peroxide + 2 Glutathione <=> Glutathione disulfide + 2 H2O (R00274, EC 1.11.1.9). Catalysed by glutathione peroxidase: amb3627.
- Cys-Gly => Glycine + L-Cysteine. Cys-Gly + H2O <=> L-Cysteine + Glycine (R00899, EC 3.4.11.1). Catalysed by leucyl aminopeptidase: amb3675, amb3676, amb4107.
- RX + Glutathione => R-S-Glutathione. RX + Glutathione <=> Halide + R-S-Glutathione (R03522, EC 2.5.1.18). Catalysed by glutathione S-transferase: amb1272, amb3942, amb4106, amb4311.
- R-S-Cysteinylglycine => S-Substituted L-cysteine + Glycine. R-S-Cysteinylglycine + H2O <=> S-Substituted L-cysteine + Glycine (R04951, EC 3.4.11.1). Catalysed by leucyl aminopeptidase: amb3675, amb3676, amb4107.
- Glutathione <=> Cys-Gly + 5-Oxoproline (R11861, EC 4.3.2.7). Catalysed by glutathione-specific gamma-glutamylcyclotransferase: amb1228, amb4449.
- NADP+ => NADPH. Isocitrate + NADP+ <=> 2-Oxoglutarate + CO2 + NADPH + H+ (R00267, EC 1.1.1.42). Catalysed by isocitrate dehydrogenase: amb0607, amb0608.
- L-Ornithine => Putrescine. L-Ornithine <=> Putrescine + CO2 (R00670, EC 4.1.1.17). Catalysed by ornithine decarboxylase: amb1101, amb1108, amb1388.

Name of this pathway: Glutathione metabolism - Paramagnetospirillum magneticum
KEGG pathway mag00480
Class: Metabolism > Metabolism of other amino acids

Modules complete in this genome
- Glutathione biosynthesis, glutamate => glutathione (M00118)
